A KEGG organism pathway
Organism: Martelella endophytica (Prokaryotes > Bacteria > Alphaproteobacteria > Martelella)
Genes are placed on KEGG's reference pathway by orthology. The organism may not use every step.

[Reaction sequence 1]
1) L-Glutamate => L-Glutamyl 5-phosphate. ATP + L-Glutamate <=> ADP + L-Glutamyl 5-phosphate (R00239, EC 2.7.2.11). Catalysed by glutamate 5-kinase: TM49_00380.
2) L-Glutamyl 5-phosphate => L-Glutamate 5-semialdehyde. L-Glutamate 5-semialdehyde + Orthophosphate + NADP+ <=> L-Glutamyl 5-phosphate + NADPH + H+ (R03313, EC 1.2.1.41). Catalysed by glutamate-5-semialdehyde dehydrogenase: proA (TM49_00385).
3) L-Glutamate 5-semialdehyde <=> (S)-1-Pyrroline-5-carboxylate. L-Glutamate 5-semialdehyde <=> (S)-1-Pyrroline-5-carboxylate + H2O (R03314). Non-enzymatic.
4) (S)-1-Pyrroline-5-carboxylate <=> L-Proline. L-Proline + NADP+ <=> (S)-1-Pyrroline-5-carboxylate + NADPH + H+ (R01251, EC 1.5.1.2). Catalysed by pyrroline-5-carboxylate reductase: TM49_04870, TM49_10480.

[Reaction sequence 2]
1) L-Arginine => L-Ornithine. L-Arginine + H2O <=> L-Ornithine + Urea (R00551, EC 3.5.3.1). Catalysed by arginase: TM49_08255, TM49_09645.
2) L-Ornithine => Putrescine. L-Ornithine <=> Putrescine + CO2 (R00670, EC 4.1.1.17). Catalysed by ornithine decarboxylase: TM49_08395.

[Reaction sequence 3]
1) L-Proline => (S)-1-Pyrroline-5-carboxylate. L-Proline + Quinone <=> (S)-1-Pyrroline-5-carboxylate + Hydroquinone (R01253, EC 1.5.5.2). Catalysed by RHH-type transcriptional regulator, proline utilization regulon repressor / proline dehydrogenase / delta 1-pyrroline-5-carboxylate dehydrogenase: TM49_08315.
2) (S)-1-Pyrroline-5-carboxylate <=> L-Glutamate 5-semialdehyde. L-Glutamate 5-semialdehyde <=> (S)-1-Pyrroline-5-carboxylate + H2O (R03314). Non-enzymatic.
3) L-Glutamate 5-semialdehyde => L-Glutamate. L-Glutamate 5-semialdehyde + NADP+ + H2O <=> L-Glutamate + NADPH + H+ (R13148, EC 1.2.1.88). Catalysed by RHH-type transcriptional regulator, proline utilization regulon repressor / proline dehydrogenase / delta 1-pyrroline-5-carboxylate dehydrogenase: TM49_08315.

[Further reactions]
- N4-Acetylaminobutanal => 4-Acetamidobutanoate. N4-Acetylaminobutanal + NAD+ + H2O <=> 4-Acetamidobutanoate + NADH + H+ (R05050, EC 1.2.1.3). Catalysed by aldehyde dehydrogenase (NAD+): TM49_09110, TM49_09675.
- gamma-L-Glutamylputrescine => gamma-Glutamyl-gamma-aminobutyraldehyde. gamma-L-Glutamylputrescine + H2O + Oxygen <=> gamma-Glutamyl-gamma-aminobutyraldehyde + Ammonia + Hydrogen peroxide (R07415, EC 1.4.3.-). Catalysed by gamma-glutamylputrescine oxidase: TM49_00195.
- (S)-1-Pyrroline-5-carboxylate <=> L-Proline. L-Proline + NAD+ <=> (S)-1-Pyrroline-5-carboxylate + NADH + H+ (R01248, EC 1.5.1.2). Catalysed by pyrroline-5-carboxylate reductase: TM49_04870, TM49_10480.
- 4-Guanidinobutanamide => 4-Guanidinobutanoate. 4-Guanidinobutanamide + H2O <=> 4-Guanidinobutanoate + Ammonia (R03180, EC 3.5.1.4). Catalysed by amidase: TM49_00960, TM49_06695.
- L-Arginine => 5-Guanidino-2-oxopentanoate. L-Arginine + Pyruvate <=> 5-Guanidino-2-oxopentanoate + L-Alanine (R08197, EC 2.6.1.84). Catalysed by arginine:pyruvate transaminase: TM49_20655.
- 4-Aminobutyraldehyde => 4-Aminobutanoate. 4-Aminobutyraldehyde + NADP+ + H2O <=> 4-Aminobutanoate + NADPH + H+ (R01986, EC 1.2.1.3). Catalysed by aldehyde dehydrogenase (NAD+): TM49_09110, TM49_09675.
- 4-Aminobutyraldehyde => 4-Aminobutanoate. 4-Aminobutyraldehyde + NAD+ + H2O <=> 4-Aminobutanoate + NADH + H+ (R02549, EC 1.2.1.19, 1.2.1.3). Catalysed by aldehyde dehydrogenase (NAD+): TM49_09110, TM49_09675; aminobutyraldehyde dehydrogenase: TM49_02560.
- Carboxyspermidine => Spermidine. Carboxyspermidine <=> Spermidine + CO2 (R09081, EC 4.1.1.96). Catalysed by carboxynorspermidine decarboxylase: TM49_04750.
- Creatine => Urea + Sarcosine. Creatine + H2O <=> Sarcosine + Urea (R01566, EC 3.5.3.3). Catalysed by creatinase: TM49_10610.
- Creatinine <=> Creatine. Creatinine + H2O <=> Creatine (R01884, EC 3.5.2.10). Catalysed by creatinine amidohydrolase: TM49_02715, TM49_12440.
- Creatinine => N-Methylhydantoin. Creatinine + H2O <=> N-Methylhydantoin + Ammonia (R02922, EC 3.5.4.21). Catalysed by cytosine/creatinine deaminase: TM49_00940.
- N-Methylhydantoin <=> N-Carbamoylsarcosine. ATP + N-Methylhydantoin + 2 H2O <=> ADP + Orthophosphate + N-Carbamoylsarcosine (R03187, EC 3.5.2.14). Catalysed by N-methylhydantoinase A: TM49_05445; N-methylhydantoinase B: TM49_05440.
- L-Glutamate 5-semialdehyde => L-Glutamate. L-Glutamate 5-semialdehyde + NAD+ + H2O <=> L-Glutamate + NADH + H+ (R00245, EC 1.2.1.88). Catalysed by RHH-type transcriptional regulator, proline utilization regulon repressor / proline dehydrogenase / delta 1-pyrroline-5-carboxylate dehydrogenase: TM49_08315.
- (S)-1-Pyrroline-5-carboxylate => L-Glutamate. (S)-1-Pyrroline-5-carboxylate + NAD+ + 2 H2O <=> L-Glutamate + NADH + H+ (R00707, EC 1.2.1.88). Catalysed by RHH-type transcriptional regulator, proline utilization regulon repressor / proline dehydrogenase / delta 1-pyrroline-5-carboxylate dehydrogenase: TM49_08315.
- L-1-Pyrroline-3-hydroxy-5-carboxylate => Hydroxyproline. Hydroxyproline + NAD+ <=> L-1-Pyrroline-3-hydroxy-5-carboxylate + NADH + H+ (R03291, EC 1.5.1.2). Catalysed by pyrroline-5-carboxylate reductase: TM49_04870, TM49_10480.
- L-1-Pyrroline-3-hydroxy-5-carboxylate => Hydroxyproline. Hydroxyproline + NADP+ <=> L-1-Pyrroline-3-hydroxy-5-carboxylate + NADPH + H+ (R03293, EC 1.5.1.2). Catalysed by pyrroline-5-carboxylate reductase: TM49_04870, TM49_10480.
- L-4-Hydroxyglutamate semialdehyde => L-erythro-4-Hydroxyglutamate. L-erythro-4-Hydroxyglutamate + NADH + H+ <=> L-4-Hydroxyglutamate semialdehyde + NAD+ + H2O (R05051, EC 1.2.1.88). Catalysed by RHH-type transcriptional regulator, proline utilization regulon repressor / proline dehydrogenase / delta 1-pyrroline-5-carboxylate dehydrogenase: TM49_08315.
- L-erythro-4-Hydroxyglutamate => (4R)-4-Hydroxy-2-oxoglutarate. L-erythro-4-Hydroxyglutamate + 2-Oxoglutarate <=> (4R)-4-Hydroxy-2-oxoglutarate + L-Glutamate (R05052, EC 2.6.1.1). Catalysed by aspartate aminotransferase: TM49_10540.
- L-erythro-4-Hydroxyglutamate => (4R)-4-Hydroxy-2-oxoglutarate. D-Aspartate + (4R)-4-Hydroxy-2-oxoglutarate <=> Oxaloacetate + L-erythro-4-Hydroxyglutamate (R05053, EC 2.6.1.21). Catalysed by D-alanine transaminase: TM49_06075.
- L-1-Pyrroline-3-hydroxy-5-carboxylate => L-erythro-4-Hydroxyglutamate. L-1-Pyrroline-3-hydroxy-5-carboxylate + NAD+ + 2 H2O <=> L-erythro-4-Hydroxyglutamate + NADH + H+ (R04444, EC 1.2.1.88). Catalysed by RHH-type transcriptional regulator, proline utilization regulon repressor / proline dehydrogenase / delta 1-pyrroline-5-carboxylate dehydrogenase: TM49_08315.
- L-1-Pyrroline-3-hydroxy-5-carboxylate => L-erythro-4-Hydroxyglutamate. L-1-Pyrroline-3-hydroxy-5-carboxylate + NADP+ + 2 H2O <=> L-erythro-4-Hydroxyglutamate + NADPH + H+ (R04445, EC 1.2.1.88). Catalysed by RHH-type transcriptional regulator, proline utilization regulon repressor / proline dehydrogenase / delta 1-pyrroline-5-carboxylate dehydrogenase: TM49_08315.
- L-Ornithine <=> L-Proline. L-Ornithine <=> L-Proline + Ammonia (R00671, EC 4.3.1.12). Catalysed by ornithine cyclodeaminase: TM49_09640.
- Peptide => L-Proline. Peptide + H2O <=> L-Proline + Peptide (R00135, EC 3.4.11.5). Catalysed by proline iminopeptidase: TM49_06345.
- Carboxynorspermidine => Norspermidine. Carboxynorspermidine <=> Norspermidine + CO2 (R09082, EC 4.1.1.96). Catalysed by carboxynorspermidine decarboxylase: TM49_04750.

The pathway described above: Arginine and proline metabolism - Martelella endophytica
KEGG pathway mey00330
Class: Metabolism > Amino acid metabolism

[Modules complete in this genome]
- Polyamine biosynthesis, arginine => ornithine => putrescine (M00134)
- Proline biosynthesis, glutamate => proline (M00015)
- Proline degradation, proline => glutamate (M00970)
